# Protein modification > phosphorylation > TKL protein kinase superfamily > protein kinase (LRK10-1-like)

Organism: Petunia axillaris
Source: MapMan bin assignment (PLAZA 5.0)

Genes assigned to this bin (9):
Peaxi162Scf00564g00519 Peaxi162Scf00179g00221 Peaxi162Scf00179g00219 Peaxi162Scf00394g00915 Peaxi162Scf00209g00086 Peaxi162Scf00179g00222 Peaxi162Scf00683g00037 Peaxi162Scf00634g00518 Peaxi162Scf00179g00316

Identifier: 18.4.1.20
Parent bin: Protein modification > phosphorylation > TKL protein kinase superfamily
